UDP-N-acetyl-alpha-D-glucosamine biosynthesis in Halorubrum californiense DSM 19288

Class: Nucleotide-sugar biosynthesis. Proteins placed by automatic annotation (unreviewed entries).

Sub-pathway: UDP-N-acetyl-alpha-D-glucosamine from N-acetyl-alpha-D-glucosamine 1-phosphate
Step 1 of 1: UDP-N-acetylglucosamine diphosphorylase (EC 2.7.7.23); glucosamine-1-phosphate N-acetyltransferase (EC 2.3.1.157). Genes: C463_15055 (M0DXH6)
  N-acetyl-alpha-D-glucosamine 1-phosphate + UTP + H(+) = UDP-N-acetyl-alpha-D-glucosamine + diphosphate [RHEA:13509]
  alpha-D-glucosamine 1-phosphate + acetyl-CoA = N-acetyl-alpha-D-glucosamine 1-phosphate + CoA + H(+) [RHEA:13725]
